A KEGG organism pathway
Organism: Escherichia albertii (Prokaryotes > Bacteria > Enterobacteria > Escherichia)
Genes are placed on KEGG's reference pathway by orthology. The organism may not use every step.
Only part of this genome's gene assignments is listed here.

[Reaction sequence 1 (genes listed for only part of it)]
(1) Pyruvate => (R)-2-Methylmalate. Reaction R07399.
(2) (R)-2-Methylmalate <=> 2-Methylmaleate. (R)-2-Methylmalate <=> 2-Methylmaleate + H2O (R03896, EC 4.2.1.35). Catalysed by 3-isopropylmalate/(R)-2-methylmalate dehydratase large subunit: leuC (EAKF1_ch1349); 3-isopropylmalate/(R)-2-methylmalate dehydratase small subunit: leuD (EAKF1_ch1350).
(3) 2-Methylmaleate <=> D-erythro-3-Methylmalate. 2-Methylmaleate + H2O <=> D-erythro-3-Methylmalate (R03898, EC 4.2.1.35). Catalysed by 3-isopropylmalate/(R)-2-methylmalate dehydratase large subunit: leuC; 3-isopropylmalate/(R)-2-methylmalate dehydratase small subunit: leuD.
(4) D-erythro-3-Methylmalate <=> 2-Oxobutanoate. 2-Oxobutanoate + CO2 + NADH + H+ <=> D-erythro-3-Methylmalate + NAD+ (R00994, EC 1.1.1.85). Catalysed by 3-isopropylmalate dehydrogenase: leuB (EAKF1_ch1348).

[Further reactions]
Pyruvate => (S)-2-Acetolactate. (S)-2-Acetolactate + CO2 <=> 2 Pyruvate (R00226, EC 2.2.1.6). Catalysed by acetolactate synthase I/II/III large subunit: ilvI (EAKF1_ch1344c), ilvG (EAKF1_ch2173c), ilvB (EAKF1_ch2258); acetolactate synthase I/III small subunit: ilvH (EAKF1_ch1343c), ilvN (EAKF1_ch2259); acetolactate synthase II small subunit: ilvM (EAKF1_ch2172c).
Itaconate <=> Itaconyl-CoA. ATP + Itaconate + CoA <=> ADP + Orthophosphate + Itaconyl-CoA (R02404, EC 6.2.1.5). Catalysed by succinyl-CoA synthetase alpha subunit: sucD (EAKF1_ch0740c), EAKF1_ch1838c; succinyl-CoA synthetase beta subunit: sucC (EAKF1_ch0741c), EAKF1_ch1839c.

This pathway is C5-Branched dibasic acid metabolism - Escherichia albertii.
KEGG pathway eal00660
Class: Metabolism > Carbohydrate metabolism
